Organism: Streptomyces boncukensis. Proteins placed by automatic annotation (unreviewed entries).

Sub-pathway: pyridoxal 5'-phosphate from pyridoxine 5'-phosphate
Step 1 of 1: pyridoxal 5'-phosphate synthase (EC 1.4.3.5). Genes: pdxH (G5C65_20550, A0A6G4X1D7)
  pyridoxine 5'-phosphate + O2 = pyridoxal 5'-phosphate + H2O2 [RHEA:15149]
  pyridoxamine 5'-phosphate + O2 + H2O = pyridoxal 5'-phosphate + H2O2 + NH4(+) [RHEA:15817]

Pathway: pyridoxal 5'-phosphate salvage (cofactor metabolism) in Streptomyces boncukensis.
